Organism: Companilactobacillus pabuli. Proteins placed by automatic annotation (unreviewed entries).

Sub-pathway: (S)-dihydroorotate from bicarbonate
Step 1 of 3: carbamoyl-phosphate synthase (glutamine-hydrolyzing) (EC 6.3.5.5); glutaminase (EC 3.5.1.2). Genes: carA (G6534_11750, A0A7L7L0G9)
  hydrogencarbonate + L-glutamine + 2 ATP + H2O = carbamoyl phosphate + L-glutamate + 2 ADP + phosphate + 2 H(+) [RHEA:18633]
  L-glutamine + H2O = L-glutamate + NH4(+) [RHEA:15889]
Step 1 of 3: carbamoyl-phosphate synthase (glutamine-hydrolyzing) (EC 6.3.5.5); carbamoyl-phosphate synthase (ammonia) (EC 6.3.4.16). Genes: carB (G6534_11755, A0A7L7KZW5)
  hydrogencarbonate + L-glutamine + 2 ATP + H2O = carbamoyl phosphate + L-glutamate + 2 ADP + phosphate + 2 H(+) [RHEA:18633]
  hydrogencarbonate + NH4(+) + 2 ATP = carbamoyl phosphate + 2 ADP + phosphate + 2 H(+) [RHEA:18029]
Step 2 of 3: aspartate carbamoyltransferase (EC 2.1.3.2). Genes: pyrB (G6534_04175, A0A7L7KW04)
  carbamoyl phosphate + L-aspartate = N-carbamoyl-L-aspartate + phosphate + H(+) [RHEA:20013]
Step 3 of 3: dihydroorotase (EC 3.5.2.3). Genes: pyrC (G6534_04180, A0A7L7KZU7)
  (S)-dihydroorotate + H2O = N-carbamoyl-L-aspartate + H(+) [RHEA:24296]

Sub-pathway: UMP from orotate
Step 1 of 2: orotate phosphoribosyltransferase (EC 2.4.2.10). Genes: pyrE (G6534_04190, A0A7L7KVP0)
  orotidine 5'-phosphate + diphosphate = orotate + 5-phospho-alpha-D-ribose 1-diphosphate [RHEA:10380]
Step 2 of 2: orotidine-5'-phosphate decarboxylase (EC 4.1.1.23). Genes: pyrF (G6534_04185, A0A7L7KX27)
  orotidine 5'-phosphate + H(+) = UMP + CO2 [RHEA:11596]

Pathway: UMP biosynthesis via de novo pathway (pyrimidine metabolism) in Companilactobacillus pabuli.
